Isoleucine, leucine, valine biosynthesis in Massilia putida 6NM-7

Genome GCF_001941825.1 (Betaproteobacteria); 11 of 11 orthologous groups present.

- IlvA, Threonine deaminase (COG1171; EC 4.3.1.19): BVG12_RS13115 (WP_075792769.1, 322 aa)
  L-threonine = 2-oxobutanoate + NH4(+)
- IlvB, Acetolactate synthase large subunit (COG0028; EC 2.2.1.6): BVG12_RS09630 (WP_075792204.1, 561 aa), BVG12_RS11340 (WP_075792476.1, 574 aa), BVG12_RS24885 (WP_075794727.1, 566 aa), BVG12_RS31540 (WP_075795860.1, 595 aa)
  2 pyruvate + H(+) = (2S)-2-acetolactate + CO2
- IlvH, Acetolactate synthase small subunit (COG0440; EC 2.2.1.6): BVG12_RS11335 (WP_056136997.1, 163 aa)
  2 pyruvate + H(+) = (2S)-2-acetolactate + CO2
- IlvC, Ketol-acid reductoisomerase (COG0059; EC 1.1.1.86): BVG12_RS11330 (WP_075792475.1, 338 aa)
  (1) (2R)-2,3-dihydroxy-3-methylbutanoate + NADP(+) = (2S)-2-acetolactate + NADPH + H(+). (2) (2R,3R)-2,3-dihydroxy-3-methylpentanoate + NADP(+) = (S)-2-ethyl-2-hydroxy-3-oxobutanoate + NADPH + H(+)
- IlvD, Dihydroxyacid dehydratase (COG0129; EC 4.2.1.9): BVG12_RS05775 (WP_075791583.1, 594 aa), BVG12_RS07460 (WP_075791885.1, 193 aa), BVG12_RS13480 (WP_075792834.1, 638 aa), BVG12_RS14855 (WP_075793069.1, 561 aa), BVG12_RS26790 (WP_075795056.1, 580 aa), BVG12_RS31430 (WP_075795841.1, 620 aa)
  (2R)-2,3-dihydroxy-3-methylbutanoate = 3-methyl-2-oxobutanoate + H2O
- LeuA, Isopropylmalate synthase (COG0119; EC 2.3.3.13): BVG12_RS00875 (WP_075790738.1, 307 aa), BVG12_RS19495 (WP_075793847.1, 304 aa), BVG12_RS22560 (WP_075794352.1, 315 aa), BVG12_RS29835 (WP_075795569.1, 562 aa)
  3-methyl-2-oxobutanoate + acetyl-CoA + H2O = (2S)-2-isopropylmalate + CoA + H(+)
- LeuC, 3-isopropylmalate dehydratase large subunit (COG0065; EC 4.2.1.33): BVG12_RS12705 (WP_075792700.1, 466 aa)
  (2R,3S)-3-isopropylmalate = (2S)-2-isopropylmalate
- LeuD, 3-isopropylmalate dehydratase small subunit (COG0066; EC 4.2.1.33): BVG12_RS12695 (WP_075792698.1, 215 aa)
  (2R,3S)-3-isopropylmalate = (2S)-2-isopropylmalate
- IlvE, Branched-chain amino acid aminotransferase (COG0115; EC 2.6.1.42): BVG12_RS00840 (WP_075790731.1, 372 aa), BVG12_RS20230 (WP_075793972.1, 617 aa), BVG12_RS29165 (WP_075795452.1, 278 aa)
  L-leucine + 2-oxoglutarate = 4-methyl-2-oxopentanoate + L-glutamate
- AspB, Alanine aminotransferase (COG0436; EC 2.6.1.2): BVG12_RS07880 (WP_075791948.1, 398 aa), BVG12_RS09010 (WP_075792097.1, 389 aa), BVG12_RS10640 (WP_075792358.1, 406 aa), BVG12_RS12475 (WP_075792664.1, 408 aa), BVG12_RS32785 (WP_075796065.1, 385 aa)
  L-alanine + 2-oxoglutarate = pyruvate + L-glutamate
- TyrB, Aromatic amino acid transferase (COG1448; EC 2.6.1.57): BVG12_RS11650 (WP_075792524.1, 403 aa)
  an aromatic L-alpha-amino acid + 2-oxoglutarate = an aromatic oxo-acid + L-glutamate
